D-alanine biosynthesis in Gilliamella apis

Class: Amino-acid biosynthesis. Proteins placed by automatic annotation (unreviewed entries).

Sub-pathway: D-alanine from L-alanine
Step 1 of 1: alanine racemase (EC 5.1.1.1). Genes: alr (DKK78_08015, A0A2V4DRP7)
  L-alanine = D-alanine [RHEA:20249]
